African trypanosomiasis - Rattus norvegicus (rat)
KEGG pathway rno05143
Organism: Rattus norvegicus (rat) (Eukaryotes > Animals > Mammals > Rodents)
The steps and any description are KEGG's general ones. This genome's genes are matched to them by orthology.
Class: Human Diseases > Infectious disease: parasitic

Trypanosoma brucei, the parasite responsible for African trypanosomiasis (sleeping sickness), are spread by the tsetse fly in sub-Saharan Africa. The parasites are able to pass through the blood-brain barrier and cause neurological damage by inducing cytokines like TNF alpha, IFN gamma, and IL1. These cytokines and other metabolites such as nitric oxide and somnogenic prostaglandin D2 disturb circadian rhythms in patients with African trypanosomiasis.

## Interactions and regulation
* Tnf induces expression of Vcam1, Sele and Icam1.
* Faslg activates Fas by binding.
* Tlr9 activates Myd88.
* Thop1 inhibits Kng2/Kng2l1/Kng1.
* Ifng induces expression of Icam1 and Ido1/Ido2.
* F2rl1 activates Gnaq.
* Gnaq indirectly activates Plcb1 group (Plcb1, Plcb4, Plcb3, Plcb2).
* Plcb1 group indirectly activates Prkca/Prkcg/Prkcb via Calcium cation.

## Genes
* F2rl1 (116677): proteinase-activated receptor 2 precursor [K04234]
* Hbb-b1 (24440): hemoglobin subunit beta-1 [K13823]
* Il1b (24494): interleukin-1 beta [K04519]
* Il6 (24498): interleukin-6 precursor [K05405]
* Nppa (24602): natriuretic peptides A precursor [K12334]
* Fas (246097): tumor necrosis factor receptor superfamily member 6 precursor [K04390]
* Plcb1 (24654): 1-phosphatidylinositol 4,5-bisphosphate phosphodiesterase beta-1 [K05858; EC 3.1.4.11]
* Prkca (24680): protein kinase C alpha type [K02677; EC 2.7.11.13]
* Prkcg (24681): protein kinase C gamma type [K19663; EC 2.7.11.13]
* Tnf (24835): tumor necrosis factor [K03156]
* Kng2 (24903): T-kininogen 1 precursor [K03898]
* Prkcb (25023): protein kinase C beta type isoform 2 [K19662; EC 2.7.11.13]
* Plcb4 (25031): 1-phosphatidylinositol 4,5-bisphosphate phosphodiesterase beta-4 [K05858; EC 3.1.4.11]
* Apoa1 (25081): apolipoprotein A-I preproprotein [K08757]
* Kng2l1 (25087): kininogen-1 isoform 1 precursor [K03898]
* Il10 (25325): interleukin-10 precursor [K05443]
* Vcam1 (25361): vascular cell adhesion protein 1 precursor [K06527]
* Faslg (25385): tumor necrosis factor ligand superfamily member 6 [K04389]
* Icam1 (25464): intercellular adhesion molecule 1 precursor [K06490]
* Sele (25544): E-selectin precursor [K06494]
* Hba-a1 (25632): hemoglobin subunit alpha-1/2 [K13822]
* Ifng (25712): interferon gamma precursor [K04687]
* Hba-a3 (287167): hemoglobin alpha, adult chain 3 [K13822]
* Kng1 (288001): T-kininogen 2 precursor [K03898]
* Il18 (29197): interleukin-18 [K05482]
* Plcb3 (29322): 1-phosphatidylinositol 4,5-bisphosphate phosphodiesterase beta-3 [K05858; EC 3.1.4.11]
* Myd88 (301059): myeloid differentiation primary response protein MyD88 [K04729]
* Lama4 (309816): laminin subunit alpha-4 precursor [K06241]
* Tlr9 (338457): toll-like receptor 9 precursor [K10161]
* Hba-a2 (360504): hemoglobin alpha, adult chain 2 [K13822]
* Hbb-bs (361619): hemoglobin, beta adult major chain [K13823]
* Thop1 (64517): thimet oligopeptidase [K01392; EC 3.4.24.15]
* Il12b (64546): interleukin-12 subunit beta precursor [K05425]
* Ido1 (66029): indoleamine 2,3-dioxygenase 1 [K00463; EC 1.13.11.52]
* Ido2 (681319): indoleamine 2,3-dioxygenase 2 isoform X1 [K00463; EC 1.13.11.52]
* Gnaq (81666): guanine nucleotide-binding protein G(q) subunit alpha [K04634]
* Il12a (84405): interleukin-12 subunit alpha precursor [K05406]
* Plcb2 (85240): 1-phosphatidylinositol 4,5-bisphosphate phosphodiesterase beta-2 [K05858; EC 3.1.4.11]

## Compounds on the reference map, across all species
Calcium cation; L-Tryptophan; Diacylglycerol; L-Kynurenine; Nitric oxide; Prostaglandin E2; Prostaglandin D2; D-myo-Inositol 1,4,5-trisphosphate

## Diseases
* African trypanosomiasis (H00357)

## Related pathways
* Tryptophan metabolism; Apoptosis; Complement and coagulation cascades; Toll-like receptor signaling pathway; Circadian rhythm

## References
* Antoine-Moussiaux N et al. Host-parasite interactions in trypanosomiasis: on the way to an antidisease strategy. Infect Immun 77:1276-84 (2009) doi:10.1128/IAI.01185-08
* Enanga B et al. Sleeping sickness and the brain. Cell Mol Life Sci 59:845-58 (2002) doi:10.1007/s00018-002-8472-0
* Bisser S et al. Harbouring in the brain: A focus on immune evasion mechanisms and their deleterious effects in malaria and human African trypanosomiasis. Int J Parasitol 36:529-40 (2006) doi:10.1016/j.ijpara.2006.02.001
* Masocha W et al. Migration of African trypanosomes across the blood-brain barrier. Physiol Behav 92:110-4 (2007) doi:10.1016/j.physbeh.2007.05.045
* Lonsdale-Eccles JD and Grab DJ. Trypanosome hydrolases and the blood-brain barrier. Trends Parasitol 18:17-9 (2002) doi:10.1016/S1471-4922(01)02120-1
* Grab DJ and Kennedy PG. Traversal of human and animal trypanosomes across the blood-brain barrier. J Neurovirol 14:344-51 (2008) doi:10.1080/13550280802282934
* Kristensson K et al. African trypanosome infections of the nervous system: parasite entry and effects on sleep and synaptic functions. Prog Neurobiol 91:152-71 (2010) doi:10.1016/j.pneurobio.2009.12.001
* Pays E and Vanhollebeke B. Human innate immunity against African trypanosomes. Curr Opin Immunol 21:493-8 (2009) doi:10.1016/j.coi.2009.05.024
* Donelson JE et al. Multiple mechanisms of immune evasion by African trypanosomes. Mol Biochem Parasitol 91:51-66 (1998) PMID:9574925
* Grab DJ et al. Protease activated receptor signaling is required for African trypanosome traversal of human brain microvascular endothelial cells. PLoS Negl Trop Dis 3:e479 (2009) doi:10.1371/journal.pntd.0000479
* Vanhollebeke B and Pays E. The trypanolytic factor of human serum: many ways to enter the parasite, a single way to kill. Mol Microbiol 76:806-14 (2010) doi:10.1111/j.1365-2958.2010.07156.x
